Cell wall organisation > pectin > modification and degradation
Brassica oleracea, MapMan bin assignment (PLAZA 5.0)

Identifier: 21.3.5
Parent bin: Cell wall organisation > pectin
Child terms with annotated genes: Cell wall organisation > pectin > modification and degradation > polygalacturonase activities (14); Cell wall organisation > pectin > modification and degradation > pectate lyase (46); Cell wall organisation > pectin > modification and degradation > pectin lyase (8); Cell wall organisation > pectin > modification and degradation > pectin acetylesterase (21)

Cell wall organisation > pectin > modification and degradation > polygalacturonase activities (14):
- BolC8t50904H
- BolC6t39493H
- BolC6t38731H
- BolC6t37605H
- BolC4t21946H
- BolC3t16591H
- BolC7t44085H
- BolC4t28424H
- BolC5t34593H
- BolC9t55098H
- BolC7t45573H
- BolC9t59086H
- BolC1t01371H
- BolC1t01372H

Cell wall organisation > pectin > modification and degradation > pectate lyase (46):
- BolC1t01575H
- BolC1t01936H
- BolC1t05947H
- BolC2t06682H
- BolC2t07691H
- BolC2t08475H
- BolC2t11177H
- BolC2t11478H
- BolC2t11758H
- BolC3t12750H
- BolC3t13290H
- BolC3t16234H
- BolC3t18597H
- BolC3t20676H
- BolC4t25800H
- BolC4t25836H
- BolC5t29069H
- BolC5t29870H
- BolC5t29871H
- BolC5t29975H
- BolC5t34685H
- BolC6t37287H
- BolC6t37428H
- BolC6t38934H
- BolC6t39202H
- BolC7t41612H
- BolC7t41809H
- BolC7t43843H
- BolC7t44165H
- BolC7t45272H
- BolC8t46946H
- BolC8t47625H
- BolC8t48587H
- BolC8t49292H
- BolC8t50451H
- BolC8t50621H
- BolC8t52129H
- BolC8t52739H
- BolC9t53280H
- BolC9t53428H
- BolC9t53835H
- BolC9t55944H
- BolC9t57349H
- BolC9t59045H
- BolC9t59564H
- BolC9t59998H

Cell wall organisation > pectin > modification and degradation > pectin lyase (8):
- BolC3t14554H
- BolC3t15075H
- BolC3t15269H
- BolC3t15697H
- BolC4t28317H
- BolC6t38991H
- BolC6t40254H
- BolC7t40903H

Cell wall organisation > pectin > modification and degradation > pectin acetylesterase (21):
- BolC1t01311H
- BolC1t01312H
- BolC1t05453H
- BolC2t10667H
- BolC2t12127H
- BolC3t16466H
- BolC3t16628H
- BolC3t20468H
- BolC3t20470H
- BolC4t21758H
- BolC4t24603H
- BolC5t34509H
- BolC5t34795H
- BolC6t35581H
- BolC7t41071H
- BolC7t44695H
- BolC7t44910H
- BolC8t48927H
- BolC8t51279H
- BolC9t53553H
- BolC9t55284H
